Pathway: Fructose and mannose metabolism - Mycolicibacterium aichiense
KEGG pathway maic00051
Organism: Mycolicibacterium aichiense (Prokaryotes > Bacteria > Actinomycetota > Mycolicibacterium)
Genes are placed on KEGG's reference pathway by orthology. The organism may not use every step.
Class: Metabolism > Carbohydrate metabolism

GDP-Man biosynthesis, Fru-6P => GDP-Man (module M01000, complete in this genome)
1. D-Fructose 6-phosphate <=> D-Mannose 6-phosphate. D-Mannose 6-phosphate <=> D-Fructose 6-phosphate (R00772, EC 5.3.1.8). Catalysed by mannose-6-phosphate isomerase: manA (MAIC_13100).
2. D-Mannose 6-phosphate <=> D-Mannose 1-phosphate (R01818, EC 5.4.2.8). Catalysed by phosphomannomutase: pmmB (MAIC_12440), manB_2 (MAIC_13080).
3. D-Mannose 1-phosphate => GDP-mannose. GTP + D-Mannose 1-phosphate <=> Diphosphate + GDP-mannose (R00885, EC 2.7.7.13). Catalysed by mannose-1-phosphate guanylyltransferase: manB_1 (MAIC_13010).

GDP-D-Rha biosynthesis, GDP-Man => GDP-D-Rha (module M01018, complete in this genome)
1. GDP-mannose => GDP-4-dehydro-6-deoxy-D-mannose. GDP-mannose <=> GDP-4-dehydro-6-deoxy-D-mannose + H2O (R00888, EC 4.2.1.47). Catalysed by GDPmannose 4,6-dehydratase: gmd (MAIC_46410).
2. GDP-4-dehydro-6-deoxy-D-mannose <=> GDP-6-deoxy-D-mannose. GDP-6-deoxy-D-mannose + NAD+ <=> GDP-4-dehydro-6-deoxy-D-mannose + NADH + H+ (R03397, EC 1.1.1.281). Catalysed by GDP-4-dehydro-6-deoxy-D-mannose reductase: rmd (MAIC_46420). Alternatively: GDP-6-deoxy-D-mannose + NADP+ <=> GDP-4-dehydro-6-deoxy-D-mannose + NADPH + H+ (R03399, EC 1.1.1.281). Catalysed by GDP-4-dehydro-6-deoxy-D-mannose reductase: rmd.

Further reactions
D-Fructose 6-phosphate => D-Fructose 1,6-bisphosphate. ATP + D-Fructose 6-phosphate <=> ADP + D-Fructose 1,6-bisphosphate (R00756, EC 2.7.1.11). Catalysed by 6-phosphofructokinase 2: MAIC_21280; ATP-dependent phosphofructokinase / diphosphate-dependent phosphofructokinase: pfkA (MAIC_17550).
D-Fructose 1,6-bisphosphate => D-Fructose 6-phosphate. D-Fructose 1,6-bisphosphate + H2O <=> D-Fructose 6-phosphate + Orthophosphate (R00762, EC 3.1.3.11). Catalysed by fructose-1,6-bisphosphatase II: glpX (MAIC_43930).
D-Fructose 6-phosphate <=> D-Fructose 1,6-bisphosphate. Diphosphate + D-Fructose 6-phosphate <=> Orthophosphate + D-Fructose 1,6-bisphosphate (R00764, EC 2.7.1.90). Catalysed by ATP-dependent phosphofructokinase / diphosphate-dependent phosphofructokinase: pfkA.
D-Fructose 1,6-bisphosphate <=> D-Glyceraldehyde 3-phosphate. D-Fructose 1,6-bisphosphate <=> Glycerone phosphate + D-Glyceraldehyde 3-phosphate (R01068, EC 4.1.2.13). Catalysed by fructose-bisphosphate aldolase, class I: MAIC_11470; fructose-bisphosphate aldolase, class II: MAIC_26560, fbaA (MAIC_50730).
D-Glyceraldehyde 3-phosphate <=> Glycerone phosphate (R01015, EC 5.3.1.1). Catalysed by triosephosphate isomerase (TIM): tpiA (MAIC_23950).
D-Fructose 1-phosphate <=> Glycerone phosphate + D-Glyceraldehyde (R02568, EC 4.1.2.13). Catalysed by fructose-bisphosphate aldolase, class I: MAIC_11470; fructose-bisphosphate aldolase, class II: MAIC_26560, fbaA.
D-Fructose 1-phosphate => D-Fructose 1,6-bisphosphate. ATP + D-Fructose 1-phosphate <=> ADP + D-Fructose 1,6-bisphosphate (R13203, EC 2.7.1.56). Catalysed by 1-phosphofructokinase: MAIC_54730.
D-Fructose => D-Fructose 1-phosphate. Protein N(pi)-phospho-L-histidine + D-Fructose <=> Protein histidine + D-Fructose 1-phosphate (R03232, EC 2.7.1.202). Catalysed by fructose PTS system EIIBC or EIIC component: MAIC_54740.
D-Sorbitol <=> D-Fructose. D-Sorbitol + NAD+ <=> D-Fructose + NADH + H+ (R00875, EC 1.1.1.14). Catalysed by L-iditol 2-dehydrogenase: MAIC_27920, MAIC_41220, MAIC_52500.
D-Allose 6-phosphate <=> D-Allulose 6-phosphate (R09030, EC 5.3.1.6). Catalysed by ribose 5-phosphate isomerase B: derI1 (MAIC_17840), rpiB (MAIC_36590).
Mannitol => D-Mannitol 1-phosphate. Protein N(pi)-phospho-L-histidine + Mannitol <=> Protein histidine + D-Mannitol 1-phosphate (R02704, EC 2.7.1.197). Catalysed by mannitol PTS system EIICBA or EIICB component: MAIC_52510.

Modules complete in this genome
GDP-Man biosynthesis, Fru-6P => GDP-Man (M01000)
GDP-D-Rha biosynthesis, GDP-Man => GDP-D-Rha (M01018)
